Carbohydrate metabolism > starch metabolism > biosynthesis > starch synthase activities
Acer truncatum, MapMan bin assignment (PLAZA 5.0)

Identifier: 3.2.2.4
Parent bin: Carbohydrate metabolism > starch metabolism > biosynthesis
Child terms with annotated genes: Carbohydrate metabolism > starch metabolism > biosynthesis > starch synthase activities > starch synthase (SSI) (1); Carbohydrate metabolism > starch metabolism > biosynthesis > starch synthase activities > starch synthase (SSII) (1); Carbohydrate metabolism > starch metabolism > biosynthesis > starch synthase activities > starch synthase (SSIII) (1); Carbohydrate metabolism > starch metabolism > biosynthesis > starch synthase activities > starch synthase (SSIV) (1); Carbohydrate metabolism > starch metabolism > biosynthesis > starch synthase activities > starch synthase (SS5) (2); Carbohydrate metabolism > starch metabolism > biosynthesis > starch synthase activities > granule-bound starch (amylose) synthase (2); Carbohydrate metabolism > starch metabolism > biosynthesis > starch synthase activities > amylose biosynthesis regulatory scaffold protein (2)

Carbohydrate metabolism > starch metabolism > biosynthesis > starch synthase activities > starch synthase (SSI) (1):
Atru.chr12.2222

Carbohydrate metabolism > starch metabolism > biosynthesis > starch synthase activities > starch synthase (SSII) (1):
- Atru.chr8.178

Carbohydrate metabolism > starch metabolism > biosynthesis > starch synthase activities > starch synthase (SSIII) (1):
- Atru.chr10.2232

Carbohydrate metabolism > starch metabolism > biosynthesis > starch synthase activities > starch synthase (SSIV) (1):
Atru.chr10.1352

Carbohydrate metabolism > starch metabolism > biosynthesis > starch synthase activities > starch synthase (SS5) (2):
Atru.chr3.1124, Atru.chr3.1133

Carbohydrate metabolism > starch metabolism > biosynthesis > starch synthase activities > granule-bound starch (amylose) synthase (2):
Atru.chr9.1862 Atru.chr5.765

Carbohydrate metabolism > starch metabolism > biosynthesis > starch synthase activities > amylose biosynthesis regulatory scaffold protein (2):
Atru.chr1.1862 Atru.chr1.1860
